Glutathione metabolism in Sphingomicrobium lutaoense

Class: Sulfur metabolism. Proteins placed by automatic annotation (unreviewed entries).

Member: gamma-glutamyltransferase (EC 2.3.2.2); glutathione gamma-glutamate hydrolase (EC 3.4.19.13). Genes: FHS50_001711 (A0A839YZV6)
  an N-terminal (5-L-glutamyl)-[peptide] + an alpha-amino acid = 5-L-glutamyl amino acid + an N-terminal L-alpha-aminoacyl-[peptide] [RHEA:23904]
  an S-substituted glutathione + H2O = an S-substituted L-cysteinylglycine + L-glutamate [RHEA:59468]
  glutathione + H2O = L-cysteinylglycine + L-glutamate [RHEA:28807]
